Pathway: Valine, leucine and isoleucine biosynthesis - Paeniglutamicibacter sp. Y32M11
KEGG pathway paey00290
Organism: Paeniglutamicibacter sp. Y32M11 (Prokaryotes > Bacteria > Actinomycetota > Paeniglutamicibacter)
Derived from the reference map by orthology, which does not show that the pathway is active here.
Class: Metabolism > Amino acid metabolism

Valine/isoleucine biosynthesis, pyruvate => valine / 2-oxobutanoate => isoleucine (module M00019, complete in this genome):
1) Pyruvate => (S)-2-Acetolactate. (S)-2-Acetolactate + CO2 <=> 2 Pyruvate (R00226, EC 2.2.1.6). Catalysed by acetolactate synthase I/II/III large subunit: KUF55_02880, KUF55_10720, KUF55_13035, KUF55_14675; acetolactate synthase I/III small subunit: ilvN (KUF55_10715).
2) (S)-2-Acetolactate <=> 3-Hydroxy-3-methyl-2-oxobutanoic acid (R05071, EC 1.1.1.86). Catalysed by ketol-acid reductoisomerase: ilvC (KUF55_10710).
3) 3-Hydroxy-3-methyl-2-oxobutanoic acid <=> (R)-2,3-Dihydroxy-3-methylbutanoate. (R)-2,3-Dihydroxy-3-methylbutanoate + NADP+ <=> 3-Hydroxy-3-methyl-2-oxobutanoic acid + NADPH + H+ (R04440, EC 1.1.1.86). Catalysed by ketol-acid reductoisomerase: ilvC.
* Alternative to steps 2-3: (S)-2-Acetolactate => (R)-2,3-Dihydroxy-3-methylbutanoate. (R)-2,3-Dihydroxy-3-methylbutanoate + NADP+ <=> (S)-2-Acetolactate + NADPH + H+ (R04439, EC 1.1.1.86). Catalysed by ketol-acid reductoisomerase: ilvC.
4) (R)-2,3-Dihydroxy-3-methylbutanoate => 3-Methyl-2-oxobutanoic acid. (R)-2,3-Dihydroxy-3-methylbutanoate <=> 3-Methyl-2-oxobutanoic acid + H2O (R04441, EC 4.2.1.9). Catalysed by dihydroxy-acid dehydratase: ilvD (KUF55_03450), ilvD (KUF55_10725).
5) 3-Methyl-2-oxobutanoic acid => L-Valine. L-Valine + 2-Oxoglutarate <=> 3-Methyl-2-oxobutanoic acid + L-Glutamate (R01214, EC 2.6.1.42). Catalysed by branched-chain amino acid aminotransferase: KUF55_10560.
6) New starting compound: 2-Oxobutanoate => (S)-2-Aceto-2-hydroxybutanoate. Pyruvate + 2-Oxobutanoate <=> (S)-2-Aceto-2-hydroxybutanoate + CO2 (R08648, EC 2.2.1.6). Catalysed by acetolactate synthase I/II/III large subunit: KUF55_02880, KUF55_10720, KUF55_13035, KUF55_14675; acetolactate synthase I/III small subunit: ilvN.
7) (S)-2-Aceto-2-hydroxybutanoate <=> (R)-3-Hydroxy-3-methyl-2-oxopentanoate (R05069, EC 1.1.1.86). Catalysed by ketol-acid reductoisomerase: ilvC.
8) (R)-3-Hydroxy-3-methyl-2-oxopentanoate <=> (R)-2,3-Dihydroxy-3-methylpentanoate. (R)-2,3-Dihydroxy-3-methylpentanoate + NADP+ <=> (R)-3-Hydroxy-3-methyl-2-oxopentanoate + NADPH + H+ (R05068, EC 1.1.1.86). Catalysed by ketol-acid reductoisomerase: ilvC.
9) (R)-2,3-Dihydroxy-3-methylpentanoate => (S)-3-Methyl-2-oxopentanoic acid. (R)-2,3-Dihydroxy-3-methylpentanoate <=> (S)-3-Methyl-2-oxopentanoic acid + H2O (R05070, EC 4.2.1.9). Catalysed by dihydroxy-acid dehydratase: ilvD.
10) (S)-3-Methyl-2-oxopentanoic acid => L-Isoleucine. L-Isoleucine + 2-Oxoglutarate <=> (S)-3-Methyl-2-oxopentanoic acid + L-Glutamate (R02199, EC 2.6.1.42). Catalysed by branched-chain amino acid aminotransferase: KUF55_10560.

Leucine biosynthesis, 2-oxoisovalerate => 2-oxoisocaproate (module M00432, complete in this genome):
1) 3-Methyl-2-oxobutanoic acid + Acetyl-CoA => alpha-Isopropylmalate. alpha-Isopropylmalate + CoA <=> Acetyl-CoA + 3-Methyl-2-oxobutanoic acid + H2O (R01213, EC 2.3.3.13). Catalysed by 2-isopropylmalate synthase: leuA (KUF55_08645).
2) alpha-Isopropylmalate <=> (2R,3S)-3-Isopropylmalate. alpha-Isopropylmalate <=> 2-Isopropylmaleate + H2O (R03968, EC 4.2.1.33). Catalysed by 3-isopropylmalate/(R)-2-methylmalate dehydratase large subunit: leuC (KUF55_10500); 3-isopropylmalate/(R)-2-methylmalate dehydratase small subunit: leuD (KUF55_10495). Then: (2R,3S)-3-Isopropylmalate <=> 2-Isopropylmaleate + H2O (R04001, EC 4.2.1.33). Catalysed by 3-isopropylmalate/(R)-2-methylmalate dehydratase large subunit: leuC; 3-isopropylmalate/(R)-2-methylmalate dehydratase small subunit: leuD.
3) (2R,3S)-3-Isopropylmalate => 4-Methyl-2-oxopentanoate. (2R,3S)-3-Isopropylmalate + NAD+ <=> (2S)-2-Isopropyl-3-oxosuccinate + NADH + H+ (R04426, EC 1.1.1.85). Catalysed by 3-isopropylmalate dehydrogenase: KUF55_10565. Then: 4-Methyl-2-oxopentanoate + CO2 <=> (2S)-2-Isopropyl-3-oxosuccinate (R01652). Non-enzymatic.

Isoleucine biosynthesis, pyruvate => 2-oxobutanoate (module M00535, partly present):
1) Pyruvate => (R)-2-Methylmalate. Reaction R07399. No gene is listed for this step.
2) (R)-2-Methylmalate => 2-Methylmaleate. (R)-2-Methylmalate <=> 2-Methylmaleate + H2O (R03896, EC 4.2.1.35). Catalysed by 3-isopropylmalate/(R)-2-methylmalate dehydratase large subunit: leuC; 3-isopropylmalate/(R)-2-methylmalate dehydratase small subunit: leuD.
3) 2-Methylmaleate => D-erythro-3-Methylmalate. 2-Methylmaleate + H2O <=> D-erythro-3-Methylmalate (R03898, EC 4.2.1.35). Catalysed by 3-isopropylmalate/(R)-2-methylmalate dehydratase large subunit: leuC; 3-isopropylmalate/(R)-2-methylmalate dehydratase small subunit: leuD.
4) D-erythro-3-Methylmalate => 2-Oxobutanoate. 2-Oxobutanoate + CO2 + NADH + H+ <=> D-erythro-3-Methylmalate + NAD+ (R00994, EC 1.1.1.85). Catalysed by 3-isopropylmalate dehydrogenase: KUF55_10565.

Further reactions:
* L-Threonine => 2-Oxobutanoate. L-Threonine <=> 2-Oxobutanoate + Ammonia (R00996, EC 4.3.1.19). Catalysed by threonine dehydratase: ilvA (KUF55_03780).
* 3-Methyl-2-oxobutanoic acid <=> L-Valine. L-Valine + Pyruvate <=> 3-Methyl-2-oxobutanoic acid + L-Alanine (R01215, EC 2.6.1.66). Catalysed by alanine-synthesizing transaminase: KUF55_11960.
* L-Leucine <=> 4-Methyl-2-oxopentanoate. L-Leucine + 2-Oxoglutarate <=> 4-Methyl-2-oxopentanoate + L-Glutamate (R01090, EC 2.6.1.42). Catalysed by branched-chain amino acid aminotransferase: KUF55_10560.

Modules complete in this genome:
* Valine/isoleucine biosynthesis, pyruvate => valine / 2-oxobutanoate => isoleucine (M00019)
* Isoleucine biosynthesis, threonine => 2-oxobutanoate => isoleucine (M00570)
* Leucine biosynthesis, 2-oxoisovalerate => 2-oxoisocaproate (M00432)
